Shoot (tiller) formation and regulation of tiller angle

Organism: Eragrostis curvula
Source: Plant Reactome R-ECU-9924451; GO: gravitropism (GO:0009630)

Inferred computationally, by protein orthology, from the curated rice pathway; names of forms and residue numbers follow that pathway's proteins.

Parent pathway: Shoot gravitropism: development, growth, and architecture of shoot in response to gravity

Steps (the source gives no order; links and order are inferred where one step's product is used by another):

Step 1: LAZY1-BRXL complex formation
Reaction: Homologues of LAZY1 + OsBRXL1/4 => LAZY1-BRXL1/4
Location: plasma membrane
Where:
  Homologues of LAZY1 = any of LAZY1 (EJB05_57076), LAZY1 (EJB05_27884)
  OsBRXL1/4 = any of OsBRXL1 (EJB05_19641), OsBRXL4 (EJB05_48767)
  LAZY1-BRXL1/4 = complex of Homologues of LAZY1, OsBRXL1/4
Followed by: step 2

Step 2: Localization of LAZY1 in the nucleus
Reaction: LAZY1-BRXL1/4 [plasma membrane] => Homologues of LAZY1 [nucleoplasm] + OsBRXL1/4 [cytosol]

Step 3: Transcription of HSFA2D
Outputs: HSFA2D (EJB05_07939)
Location: nucleoplasm
Followed by: step 4

Step 4: Expression of LAZY 1
Outputs: Homologues of LAZY1
Location: nucleoplasm
Positive regulators: EJB05_36843 | HSFA2D (EJB05_07939)

Step 5: Transcription of LIC
Outputs: Homologues of OsLIC
Location: nucleoplasm
Inhibitors (-): BZR/BES
Where:
  Homologues of OsLIC = any of EJB05_41076, EJB05_41046
  BZR/BES = any of Homologues of BES like (LOC_Os07g39220), EJB05_32486, EJB05_41203
  Homologues of BES like (LOC_Os07g39220) = any of EJB05_11569, EJB05_11590
Follows, from another pathway: Phospho BZR/BES is dephosphorylated (in Brassinosteroid signaling)

Step 6: transcription of OsG1
Outputs: EJB05_31134
Location: nucleoplasm

Step 7: Transcription of TAC1
Outputs: TAC1 (EJB05_42253)
Location: nucleoplasm
Positive regulators: OsHOX1-OsHOX28
Where:
  OsHOX1-OsHOX28 = complex of OsHOX1 (EJB05_23376), OsHOX28 (EJB05_46388)

Step 8: Transcription of WOX6
Outputs: WOX6 (EJB05_06817)
Location: nucleoplasm
Inhibitors (-): OsHOX1-OsHOX28

Step 9: Expression of OsEXPA5
Outputs: Homologues of EXPB5
Location: basolateral plasma membrane
Where:
  Homologues of EXPB5 = any of EXPB5 (EJB05_53133), EXPB5 (EJB05_54105), EXPB5 (EJB05_54102), EXPB5 (EJB05_53125)

Participating genes (21): EJB05_06817, EJB05_07939, EJB05_11569, EJB05_11590, EJB05_19641, EJB05_23376, EJB05_27884, EJB05_31134, EJB05_32486, EJB05_36843, EJB05_41046, EJB05_41076, EJB05_41203, EJB05_42253, EJB05_46388, EJB05_48767, EJB05_53125, EJB05_53133, EJB05_54102, EJB05_54105, EJB05_57076